L-leucine biosynthesis in Lutibaculum baratangense AMV1

Class: Amino-acid biosynthesis. Proteins placed by automatic annotation (unreviewed entries).

Sub-pathway: L-leucine from 3-methyl-2-oxobutanoate
Step 1 of 4: 2-isopropylmalate synthase (EC 2.3.3.13). Genes: leuA (N177_2648, V4RFN6)
  3-methyl-2-oxobutanoate + acetyl-CoA + H2O = (2S)-2-isopropylmalate + CoA + H(+) [RHEA:21524]
Step 2 of 4: 3-isopropylmalate dehydratase (EC 4.2.1.33). Genes: leuD (N177_2033, V4RIJ3), leuC (N177_0864, V4RM35)
  (2R,3S)-3-isopropylmalate = (2S)-2-isopropylmalate [RHEA:32287]
Step 3 of 4: 3-isopropylmalate dehydrogenase (EC 1.1.1.85). Genes: leuB (N177_3870, V4T806)
  (2R,3S)-3-isopropylmalate + NAD(+) = 4-methyl-2-oxopentanoate + CO2 + NADH [RHEA:32271]
Step 4 of 4: branched-chain-amino-acid transaminase (EC 2.6.1.42). Genes: ilvE (N177_3273, V4RIV3)
  L-leucine + 2-oxoglutarate = 4-methyl-2-oxopentanoate + L-glutamate [RHEA:18321]
  L-isoleucine + 2-oxoglutarate = (S)-3-methyl-2-oxopentanoate + L-glutamate [RHEA:24801]
  L-valine + 2-oxoglutarate = 3-methyl-2-oxobutanoate + L-glutamate [RHEA:24813]
